Organism: Citrus clementina
Source: MapMan bin assignment (PLAZA 5.0)

Genes assigned to this bin (3):
- LOC18035289 (D-3-phosphoglycerate dehydrogenase 1, chloroplastic)
- LOC18035874 (D-3-phosphoglycerate dehydrogenase 2, chloroplastic)
- LOC18040692 (D-3-phosphoglycerate dehydrogenase 3, chloroplastic)

MapMan bin: Amino acid metabolism > biosynthesis > serine family > non-photorespiratory serine > phosphoglycerate dehydrogenase
Identifier: 4.1.4.1.1
Parent bin: Amino acid metabolism > biosynthesis > serine family > non-photorespiratory serine
